Exchange and demand reactions in Mycoplasma capricolum subsp capricolum ATCC 27343
Subsystem of EMBL GEMs Mycoplasma capricolum subsp capricolum ATCC 27343, a genome-scale metabolic model of Mycoplasma capricolum subsp capricolum ATCC 27343. It holds 79 reactions.

Boundary reactions, extracellular space, both ways: (S)-Propane-1,2-diol; D-Glucose; H2O; H+; L-Leucine; Chloride; 6-Phospho-D-gluconate; Dextrin; 4-Aminobutanoate; Acetaldehyde; N-Acetyl-D-glucosamine; N-Acetylneuraminate; Phosphate; Riboflavin; Ammonium; Aminoimidazole-riboside; L-Glutamine; L-Serine; L-Threonine; L-Arginine; AMP; Cys-Gly; Fe3+; L-Lysine; Ornithine; L-Aspartate; L-Phenylalanine; Potassium; L-Proline; Butyrate (n-C4:0); Benzoate; Calcium; Magnesium; Mn2+; Co2+; Zinc; Succinate; CO2; Coenzyme A; Cu2+; O2; L-Glutamate; Deoxycytidine; D-Serine; Ethanolamine; Fe2+; Folate; D-Fructose; Sn-Glycero-3-phosphoethanolamine; Galactitol; D-Glucosamine 6-phosphate; D-Glucosamine; D-Glyceraldehyde; Glycerol; Guanine; Hydrogen sulfide; L-Histidine; 4-Hydroxyphenylacetate; L-Isoleucine; Myo-Inositol; L-Lactate; Maltoheptaose; D-Mannose 1-phosphate; L methionine R oxide; D-Mannitol; Undecaprenyl-diphospho-N-acetylmuramoyl-(N-acetylglucosamine)-L-ala-D-glu-meso-2,6-diaminopimeloyl-D-ala-D-ala; Nicotinamide; Uridine; Phthiocerol dimycocerosate A (Mtb); (R)-Pantothenate; Sulfate; L-Tryptophan; L-Tyrosine; L-Valine; Urea; D-Sorbitol; Sucrose; Thiamin; D-Xylose.